One subsystem of AGORA2 Blautia luti ERR2221098, a genome-scale metabolic model of Blautia luti ERR2221098, version 2.01: 3 reactions and 7 genes.

1. AMP,sulfite:(FAD) oxidoreductase, EC 1.8.99.2
   AMP + FAD + 2 H+ + Sulfite <=> 5-adenylyl sulfate(2-) + FADH2  (cytosol)
   Genes: ERR2221098.contigs.RAST.CDS.932 and ERR2221098.contigs.RAST.CDS.933
   MetaNetX MNXR85785

2. Sulfate adenyltransferase, EC 2.7.7.4
   ATP + GTP + H2O + sulfate => 5-adenylyl sulfate(2-) + GDP + phosphate + Diphosphate  (cytosol)
   Genes: ERR2221098.contigs.RAST.CDS.930 and ERR2221098.contigs.RAST.CDS.931
   MetaNetX MNXR69878

3. Thioredoxin reductase (EC 1.8.1.9)
   H+ + NADPH + Oxidized thioredoxin <=> NADP+ + Reduced thioredoxin  (cytosol)
   Genes: ERR2221098.contigs.RAST.CDS.132 or ERR2221098.contigs.RAST.CDS.3507 or ERR2221098.contigs.RAST.CDS.2665
   MetaNetX MNXR84310

Genes: ERR2221098.contigs.RAST.CDS.932, ERR2221098.contigs.RAST.CDS.933, ERR2221098.contigs.RAST.CDS.930, ERR2221098.contigs.RAST.CDS.931, ERR2221098.contigs.RAST.CDS.132, ERR2221098.contigs.RAST.CDS.3507, ERR2221098.contigs.RAST.CDS.2665

Subsystem: Sulfur metabolism